A KEGG organism pathway
Organism: Thermocoleostomius sinensis (Prokaryotes > Bacteria > Cyanobacteriota > Thermocoleostomius)
Projected from a reference pathway through KEGG orthologs, so not all of it need apply to this organism.

## Reaction sequence 1
Step 1: Phytyl diphosphate + Homogentisate => 2-Methyl-6-phytylquinol. Phytyl diphosphate + Homogentisate <=> 2-Methyl-6-phytylquinol + Diphosphate + CO2 (R07500, EC 2.5.1.115). Catalysed by homogentisate phytyltransferase / homogentisate geranylgeranyltransferase: OXH18_01510.
Step 2: 2-Methyl-6-phytylquinol => 2,3-Dimethyl-5-phytylquinol. 2-Methyl-6-phytylquinol + S-Adenosyl-L-methionine <=> 2,3-Dimethyl-5-phytylquinol + S-Adenosyl-L-homocysteine (R07501, EC 2.1.1.295). Catalysed by MPBQ/MSBQ methyltransferase: OXH18_23955.
Step 3: 2,3-Dimethyl-5-phytylquinol <=> gamma-Tocopherol (R07502, EC 5.5.1.24). Catalysed by tocopherol cyclase: OXH18_20070.
Step 4: gamma-Tocopherol => alpha-Tocopherol. S-Adenosyl-L-methionine + gamma-Tocopherol <=> S-Adenosyl-L-homocysteine + alpha-Tocopherol (R07236, EC 2.1.1.95). Catalysed by tocopherol O-methyltransferase: OXH18_01975.
Step 5: From the product of step 1: 2-Methyl-6-phytylquinol <=> delta-Tocopherol (R07503, EC 5.5.1.24). Catalysed by tocopherol cyclase: OXH18_20070.
Step 6: delta-Tocopherol => beta-Tocopherol. delta-Tocopherol + S-Adenosyl-L-methionine <=> beta-Tocopherol + S-Adenosyl-L-homocysteine (R07504, EC 2.1.1.95). Catalysed by tocopherol O-methyltransferase: OXH18_01975.
Step 7: From the substrate of step 1: Geranylgeranyl diphosphate + Homogentisate => 6-Geranylgeranyl-2-methylbenzene-1,4-diol. Geranylgeranyl diphosphate + Homogentisate <=> Diphosphate + 6-Geranylgeranyl-2-methylbenzene-1,4-diol + CO2 (R10708, EC 2.5.1.116). Catalysed by homogentisate phytyltransferase / homogentisate geranylgeranyltransferase: OXH18_01510.
Step 8: 6-Geranylgeranyl-2-methylbenzene-1,4-diol => 6-Geranylgeranyl-2,3-dimethylbenzene-1,4-diol. S-Adenosyl-L-methionine + 6-Geranylgeranyl-2-methylbenzene-1,4-diol <=> S-Adenosyl-L-homocysteine + 6-Geranylgeranyl-2,3-dimethylbenzene-1,4-diol (R10710, EC 2.1.1.295). Catalysed by MPBQ/MSBQ methyltransferase: OXH18_23955.
Step 9: 6-Geranylgeranyl-2,3-dimethylbenzene-1,4-diol => gamma-Tocotrienol. gamma-Tocotrienol <=> 6-Geranylgeranyl-2,3-dimethylbenzene-1,4-diol (R10624, EC 5.5.1.24). Catalysed by tocopherol cyclase: OXH18_20070.
Step 10: gamma-Tocotrienol => alpha-Tocotrienol. S-Adenosyl-L-methionine + gamma-Tocotrienol <=> S-Adenosyl-L-homocysteine + alpha-Tocotrienol (R10491, EC 2.1.1.95). Catalysed by tocopherol O-methyltransferase: OXH18_01975.
Step 11: From the product of step 7: 6-Geranylgeranyl-2-methylbenzene-1,4-diol => delta-Tocotrienol. delta-Tocotrienol <=> 6-Geranylgeranyl-2-methylbenzene-1,4-diol (R10623, EC 5.5.1.24). Catalysed by tocopherol cyclase: OXH18_20070.
Step 12: delta-Tocotrienol => beta-Tocotrienol. S-Adenosyl-L-methionine + delta-Tocotrienol <=> S-Adenosyl-L-homocysteine + beta-Tocotrienol (R10492, EC 2.1.1.95). Catalysed by tocopherol O-methyltransferase: OXH18_01975.

## Reaction sequence 2 (genes listed for only part of it)
Step 1: Chorismate <=> Isochorismate (R01717, EC 5.4.4.2). Catalysed by menaquinone-specific isochorismate synthase: OXH18_12385.
Step 2: Isochorismate => 2-Succinyl-5-enolpyruvyl-6-hydroxy-3-cyclohexene-1-carboxylate. Isochorismate + 2-Oxoglutarate <=> 2-Succinyl-5-enolpyruvyl-6-hydroxy-3-cyclohexene-1-carboxylate + CO2 (R08165, EC 2.2.1.9). Catalysed by 2-succinyl-5-enolpyruvyl-6-hydroxy-3-cyclohexene-1-carboxylate synthase: menD (OXH18_23675).
Step 3: 2-Succinyl-5-enolpyruvyl-6-hydroxy-3-cyclohexene-1-carboxylate => (1R,6R)-6-Hydroxy-2-succinylcyclohexa-2,4-diene-1-carboxylate. Reaction R08166. No gene is listed for this step.
Step 4: (1R,6R)-6-Hydroxy-2-succinylcyclohexa-2,4-diene-1-carboxylate => 2-Succinylbenzoate. 2-Succinylbenzoate + H2O <=> (1R,6R)-6-Hydroxy-2-succinylcyclohexa-2,4-diene-1-carboxylate (R04031, EC 4.2.1.113). Catalysed by o-succinylbenzoate synthase: OXH18_20000.
Step 5: 2-Succinylbenzoate => 2-Succinylbenzoyl-CoA. ATP + 2-Succinylbenzoate + CoA <=> AMP + Diphosphate + 2-Succinylbenzoyl-CoA (R04030, EC 6.2.1.26). Catalysed by o-succinylbenzoate---CoA ligase: OXH18_20005.
Step 6: 2-Succinylbenzoyl-CoA <=> 1,4-Dihydroxy-2-naphthoyl-CoA. 2-Succinylbenzoyl-CoA <=> 1,4-Dihydroxy-2-naphthoyl-CoA + H2O (R07263, EC 4.1.3.36). Catalysed by naphthoate synthase: menB (OXH18_24120).
Step 7: 1,4-Dihydroxy-2-naphthoyl-CoA => 1,4-Dihydroxy-2-naphthoate. 1,4-Dihydroxy-2-naphthoyl-CoA + H2O <=> 1,4-Dihydroxy-2-naphthoate + CoA (R07262, EC 3.1.2.28). Catalysed by 1,4-dihydroxy-2-naphthoyl-CoA hydrolase: OXH18_04805.
Step 8: 1,4-Dihydroxy-2-naphthoate => 2-Carboxy-1,4-naphthoquinone. Reaction R12254. No gene is listed for this step.
Step 9: 2-Carboxy-1,4-naphthoquinone + Phytyl diphosphate => 2-Phytyl-1,4-naphthoquinone. Phytyl diphosphate + 2-Carboxy-1,4-naphthoquinone <=> 2-Phytyl-1,4-naphthoquinone + Diphosphate + CO2 (R12255, EC 2.5.1.130). Catalysed by 2-carboxy-1,4-naphthoquinone phytyltransferase: menA (OXH18_21405).
Step 10: 2-Phytyl-1,4-naphthoquinone => Demethylphylloquinol. 2-Phytyl-1,4-naphthoquinone + NADPH + H+ <=> Demethylphylloquinol + NADP+ (R11061, EC 1.6.5.12). Catalysed by demethylphylloquinone reductase: OXH18_01100.
Step 11: Demethylphylloquinol => Phylloquinol. Demethylphylloquinol + S-Adenosyl-L-methionine <=> Phylloquinol + S-Adenosyl-L-homocysteine (R04994, EC 2.1.1.329). Catalysed by demethylphylloquinol methyltransferase: ubiE (OXH18_19465).

## Further reactions
* 4-Hydroxybenzoate + all-trans-Polyprenyl diphosphate => 4-Hydroxy-3-polyprenylbenzoate. all-trans-Polyprenyl diphosphate + 4-Hydroxybenzoate <=> 4-Hydroxy-3-polyprenylbenzoate + Diphosphate (R05000, EC 2.5.1.39). Catalysed by 4-hydroxybenzoate polyprenyltransferase: OXH18_07560.
* Chorismate <=> 4-Hydroxybenzoate. 4-Hydroxybenzoate + Pyruvate <=> Chorismate (R01302, EC 4.1.3.40). Catalysed by chorismate lyase: OXH18_00430.
* 4-Hydroxy-3-polyprenylbenzoate => 2-Polyprenylphenol. 2-Polyprenylphenol + CO2 <=> 4-Hydroxy-3-polyprenylbenzoate (R04985, EC 4.1.1.98). Catalysed by 4-hydroxy-3-polyprenylbenzoate decarboxylase: OXH18_23650; flavin prenyltransferase: OXH18_10180.
* 2-Polyprenyl-6-methoxyphenol => 2-Methoxy-6-all-trans-polyprenyl-1,4-benzoquinol. 2-Polyprenyl-6-methoxyphenol + Oxygen <=> 2-Methoxy-6-all-trans-polyprenyl-1,4-benzoquinol + H2O (R12658, EC 1.14.13.-). Catalysed by 2-octaprenyl-6-methoxyphenol hydroxylase: OXH18_02130.
* 2-Methyl-6-solanyl-1,4-benzoquinol => Plastoquinol-9. S-Adenosyl-L-methionine + 2-Methyl-6-solanyl-1,4-benzoquinol <=> S-Adenosyl-L-homocysteine + Plastoquinol-9 (R10709, EC 2.1.1.295). Catalysed by MPBQ/MSBQ methyltransferase: OXH18_23955.
* 3-(4-Hydroxyphenyl)pyruvate => Homogentisate. 3-(4-Hydroxyphenyl)pyruvate + Oxygen <=> Homogentisate + CO2 (R02521, EC 1.13.11.27). Catalysed by 4-hydroxyphenylpyruvate dioxygenase: hppD (OXH18_06865).
* 2-Polyprenyl-6-methoxyphenol + Oxygen <=> 2-Polyprenyl-6-methoxy-1,4-benzoquinone + H2O (R08773, EC 1.14.13.-). Catalysed by 2-octaprenyl-6-methoxyphenol hydroxylase: OXH18_02130.

This pathway is Ubiquinone and other terpenoid-quinone biosynthesis - Thermocoleostomius sinensis.
KEGG pathway tsin00130
Class: Metabolism > Metabolism of cofactors and vitamins

## Modules complete in this genome
* Tocopherol/tocotorienol biosynthesis, homogentisate + phytyl/geranylgeranyl-PP => tocopherol/tocotorienol (M00112)
